Glycine cleavage in Paraburkholderia xenovorans LB400

Genome GCF_000013645.1 (Betaproteobacteria); 5 of 5 orthologous groups present.

- GcvP1, Glycine cleavage system protein P (pyridoxal-binding), N-terminal domain (COG0403; EC 1.4.4.2): BXE_RS21595 (WP_011490275.1, 978 aa)
- GcvP2, Glycine cleavage system protein P (pyridoxal-binding), C-terminal domain (COG1003; EC 1.4.4.2): BXE_RS21595 (WP_011490275.1, 978 aa)
- GcvT, Glycine cleavage system protein T (aminomethyltransferase) (COG0404; EC 2.1.2.10): BXE_RS21585 (WP_038457156.1, 372 aa), BXE_RS28755 (WP_011491637.1, 831 aa), BXE_RS29115 (WP_011491695.1, 1000 aa)
- GcvH, Glycine cleavage system protein H (lipoate-binding) (COG0509): BXE_RS21590 (WP_011490274.1, 126 aa)
- Lpd, Dihydrolipoyl dehydrogenase (COG1249; EC 1.8.1.4): BXE_RS08050 (WP_011487856.1, 476 aa), BXE_RS14280 (WP_011488988.1, 603 aa), BXE_RS14490 (WP_011489031.1, 466 aa), BXE_RS33995 (WP_011492656.1, 474 aa), BXE_RS40710 (WP_011493983.1, 465 aa)
